Folate metabolism in Lactonifactor longoviformis DSM 17459
Subsystem of AGORA2 Lactonifactor longoviformis DSM 17459, a genome-scale metabolic model of Lactonifactor longoviformis DSM 17459, version 2.01. It holds 21 reactions and 19 genes.
Reactions are grouped by the subsystem they have in other AGORA2 strains.

1. 4-amino-4-deoxychorismate synthase (ADCS), EC 2.6.1.85
   chorismate + L-glutamine => 4-amino-4-deoxychorismate + L-glutamate  (cytoplasm)
   Genes: BUA56_RS05510 or BUA56_RS08365 or BUA56_RS05515

2. 4-aminobenzoate synthase (ADCL), EC 4.1.3.38
   4-amino-4-deoxychorismate => 4-Aminobenzoate + H+ + Pyruvate  (cytoplasm)
   Genes: BUA56_RS05520

3. dihydropteroate synthase (DHPS), EC 2.5.1.15
   2-Amino-4-hydroxy-6-hydroxymethyl-7,8-dihydropteridine + 4-Aminobenzoate => Dihydropteroate + H2O  (cytoplasm)
   Genes: BUA56_RS11520

4. dihydrofolate synthase (DHFS), EC 6.3.2.12
   ATP + Dihydropteroate + L-glutamate => ADP + 7,8-Dihydrofolate + H+ + phosphate  (cytoplasm)
   Genes: (BUA56_RS20675 or BUA56_RS04280) and (BUA56_RS20675 or BUA56_RS04280)

5. dihydrofolate reductase (DHFOR2), EC 1.5.1.3
   7,8-Dihydrofolate + NADP+ <=> Folate + NADPH  (cytoplasm)
   Genes: BUA56_RS01345 or BUA56_RS03620

6. Dihydrofolate Reductase (DHFR), EC 1.5.1.3
   7,8-Dihydrofolate + H+ + NADPH <=> NADP+ + 5,6,7,8-Tetrahydrofolate  (cytoplasm)
   Genes: BUA56_RS03620 or BUA56_RS01345

7. TetrahydrofolateL-glutamate gamma-ligase (ADP-forming) (FPGS_tm), EC 6.3.2.17
   ATP + L-glutamate + 5,6,7,8-Tetrahydrofolate => ADP + H+ + phosphate + Tetrahydrofolyl-[Glu](2)  (cytoplasm)
   Genes: (BUA56_RS20675 or BUA56_RS04280) and (BUA56_RS04280 or BUA56_RS20675)

8. Formate-Tetrahydrofolate Ligase (FTHFL), EC 6.3.2.17
   ATP + Formate + 5,6,7,8-Tetrahydrofolate => 10-Formyltetrahydrofolate + ADP + phosphate  (cytoplasm)
   Genes: BUA56_RS13175 or BUA56_RS15840

9. Folylpolyglutamate Synthetase (10Fthf) (FPGS7), EC 6.3.2.17
   10-Formyltetrahydrofolate + ATP + 4 L-glutamate => 10-formyltetrahydrofolate-[Glu](5) + ADP + 3 H2O + H+ + phosphate  (cytoplasm)
   Genes: (BUA56_RS04280 or BUA56_RS20675) and (BUA56_RS20675 or BUA56_RS04280)

10. Methenyltetrahydrofolate Cyclohydrolase (MTHFC), EC 3.5.4.9
   H2O + 5,10-Methenyltetrahydrofolate <=> 10-Formyltetrahydrofolate + H+  (cytoplasm)
   Genes: BUA56_RS15840 or BUA56_RS13175 or (BUA56_RS15850 and BUA56_RS15850)

11. dihydropteroate synthase (FOLD3), EC 2.5.1.15
   2-Amino-4-hydroxy-6-hydroxymethyl-7,8-dihydropteridine diphosphate + 4-Aminobenzoate => Dihydropteroate + Diphosphate  (cytoplasm)
   Genes: BUA56_RS11520

12. alkaline phosphatase (Dihydroneopterin) (AKP1), EC 3.1.3.1
   7,8-dihydroneopterin 3-triphosphate(4-) + 3 H2O => Dihydroneopterin + 2 H+ + 3 phosphate  (cytoplasm)
   Genes: BUA56_RS19725 or BUA56_RS11525

13. Formiminotetrahydrofolate Cyclodeaminase (Ec 4.3.1.4) (FORTHFC), EC 3.2.1.18
   5-Formiminotetrahydrofolate + 2 H+ <=> 5,10-Methenyltetrahydrofolate + Ammonium  (cytoplasm)
   Genes: BUA56_RS15845

14. Methylenetetrahydrofolate Dehydrogenase (NADP) (MTHFD), EC 1.5.1.5
   5,10-Methylenetetrahydrofolate + NADP+ <=> 5,10-Methenyltetrahydrofolate + NADPH  (cytoplasm)
   Genes: BUA56_RS15850 and BUA56_RS15850

15. 5-Formethyltetrahydrofolate Cyclo-Ligase (FTHFCL), EC 6.3.3.2
   5-formyltetrahydrofolate(2-) + ATP => ADP + 5,10-Methenyltetrahydrofolate + phosphate  (cytoplasm)
   Genes: BUA56_RS14015

16. 2-amino-4-hydroxy-6-hydroxymethyldihydropteridine diphosphokinase (HPPK), EC 2.7.6.3
   2-Amino-4-hydroxy-6-hydroxymethyl-7,8-dihydropteridine + ATP => 2-Amino-4-hydroxy-6-hydroxymethyl-7,8-dihydropteridine diphosphate + AMP + H+  (cytoplasm)
   Genes: BUA56_RS11515

17. methylenetetrahydrofolate reductase NADPH2 (METFR), EC 1.5.1.20
   5-Methyltetrahydrofolate + NADP+ <=> 2 H+ + 5,10-Methylenetetrahydrofolate + NADPH  (cytoplasm)
   Genes: BUA56_RS04825

18. GTP 7, 8-8, 9-Dihydrolase (r0120), EC 3.5.4.16
   GTP + H2O => Formamidopyrimidine nucleoside triphosphate  (cytoplasm)
   Genes: BUA56_RS11530

19. Formamidopyrimidine Nucleoside Triphosphate 7, 8-8, 9-Dihydrolase (r0775), EC 3.5.4.16
   Formamidopyrimidine nucleoside triphosphate + H2O => 2,5-Diaminopyrimidine nucleoside triphosphate + Formate + H+  (cytoplasm)
   Genes: BUA56_RS11530

20. GTP 7, 8-8, 9-Dihydrolase (r0777), EC 3.5.4.16
   2,5-Diaminopyrimidine nucleoside triphosphate => 2,5-Diamino-6-(5-triphosphoryl-3,4-trihydroxy-2-oxopentyl)- amino-4-oxopyrimidine  (cytoplasm)
   Genes: BUA56_RS11530

21. 2-Amino-4-Hydroxy-6- (Erythro-1, 2, 3-Trihydroxypropyl) Dihydropteridine Triphosphate 7, 8-8, 9-Dihydrolase (r0708), EC 3.5.4.16
   7,8-dihydroneopterin 3-triphosphate(4-) + H2O => 2,5-Diamino-6-(5-triphosphoryl-3,4-trihydroxy-2-oxopentyl)- amino-4-oxopyrimidine  (cytoplasm)
   Genes: BUA56_RS11530

Genes: BUA56_RS05520, BUA56_RS05510, BUA56_RS08365, BUA56_RS05515, BUA56_RS19725, BUA56_RS11525, BUA56_RS01345, BUA56_RS03620, BUA56_RS20675, BUA56_RS04280, BUA56_RS11520, BUA56_RS15845, BUA56_RS14015, BUA56_RS13175, BUA56_RS15840, BUA56_RS11515, BUA56_RS04825, BUA56_RS15850, BUA56_RS11530